Organism: Novacetimonas maltaceti. Proteins placed by automatic annotation (unreviewed entries).

Sub-pathway: 4-methyl-5-(2-phosphoethyl)-thiazole from 5-(2-hydroxyethyl)-4-methylthiazole
Step 1 of 1: hydroxyethylthiazole kinase (EC 2.7.1.50). Genes: thiM (KMAL_22170, A0A2S3W0X6)
  5-(2-hydroxyethyl)-4-methylthiazole + ATP = 4-methyl-5-(2-phosphooxyethyl)-thiazole + ADP + H(+) [RHEA:24212]

Sub-pathway: thiamine phosphate from 4-amino-2-methyl-5-diphosphomethylpyrimidine and 4-methyl-5-(2-phosphoethyl)-thiazole
Step 1 of 1: thiamine phosphate synthase (EC 2.5.1.3). Genes: thiE (KMAL_12330, A0A2S3W2R1)
  2-[(2R,5Z)-2-carboxy-4-methylthiazol-5(2H)-ylidene]ethyl phosphate + 4-amino-2-methyl-5-(diphosphooxymethyl)pyrimidine + 2 H(+) = thiamine phosphate + CO2 + diphosphate [RHEA:47844]
  2-(2-carboxy-4-methylthiazol-5-yl)ethyl phosphate + 4-amino-2-methyl-5-(diphosphooxymethyl)pyrimidine + 2 H(+) = thiamine phosphate + CO2 + diphosphate [RHEA:47848]
  4-methyl-5-(2-phosphooxyethyl)-thiazole + 4-amino-2-methyl-5-(diphosphooxymethyl)pyrimidine + H(+) = thiamine phosphate + diphosphate [RHEA:22328]

Sub-pathway: thiamine diphosphate from thiamine phosphate
Step 1 of 1: thiamine-phosphate kinase (EC 2.7.4.16). Genes: thiL (KMAL_03000, A0A2S3W578)
  thiamine phosphate + ATP = thiamine diphosphate + ADP [RHEA:15913]

Not placed at a step:
Member: phosphomethylpyrimidine synthase (EC 4.1.99.17). Genes: thiC (KMAL_19960, A0A2S3W0F9)
  5-amino-1-(5-phospho-beta-D-ribosyl)imidazole + S-adenosyl-L-methionine = 4-amino-2-methyl-5-(phosphooxymethyl)pyrimidine + CO + 5'-deoxyadenosine + formate + L-methionine + 3 H(+) [RHEA:24840]
Member: thiazole synthase (EC 2.8.1.10). Genes: thiG (KMAL_02740, A0A2S3W571)
  [ThiS sulfur-carrier protein]-C-terminal-Gly-aminoethanethioate + 2-iminoacetate + 1-deoxy-D-xylulose 5-phosphate = [ThiS sulfur-carrier protein]-C-terminal Gly-Gly + 2-[(2R,5Z)-2-carboxy-4-methylthiazol-5(2H)-ylidene]ethyl phosphate + 2 H2O + H(+) [RHEA:26297]
Member: aminopyrimidine aminohydrolase (EC 3.5.99.2). Genes: KMAL_16770 (A0A2S3W1B1)
  4-amino-5-aminomethyl-2-methylpyrimidine + H2O = 4-amino-5-hydroxymethyl-2-methylpyrimidine + NH4(+) [RHEA:31799]
  thiamine + H2O = 5-(2-hydroxyethyl)-4-methylthiazole + 4-amino-5-hydroxymethyl-2-methylpyrimidine + H(+) [RHEA:17509]
Other members. Genes: thiD (KMAL_07010, A0A2S3W5A6)

Pathway: thiamine diphosphate biosynthesis (cofactor biosynthesis) in Novacetimonas maltaceti.
